A KEGG organism pathway
Organism: Alicyclobacillus dauci (Prokaryotes > Bacteria > Bacilli > Alicyclobacillus)
Projected from a reference pathway through KEGG orthologs, so not all of it need apply to this organism.

[Reactions]
Sulfoacetate => Sulfoacetyl-CoA. Sulfoacetate + CoA + ATP <=> Sulfoacetyl-CoA + AMP + Diphosphate (R13030, EC 6.2.1.-). Catalysed by sulfoacetate-CoA ligase: NZD86_03490.
L-Glutamate => 2-Oxoglutarate. L-Glutamate + NAD+ + H2O <=> 2-Oxoglutarate + Ammonia + NADH + H+ (R00243, EC 1.4.1.2). Catalysed by glutamate dehydrogenase: NZD86_12190, NZD86_14545.
Taurine => 5-L-Glutamyl-taurine. (5-L-Glutamyl)-peptide + Taurine <=> Peptide + 5-L-Glutamyl-taurine (R01687, EC 2.3.2.2). Catalysed by gamma-glutamyltranspeptidase / glutathione hydrolase: NZD86_01545.
L-Alanine <=> Pyruvate. L-Alanine + NAD+ + H2O <=> Pyruvate + Ammonia + NADH + H+ (R00396, EC 1.4.1.1). Catalysed by alanine dehydrogenase: ald (NZD86_16330).

[Compounds on the reference map, across all species]
Pyruvate; Acetyl-CoA; L-Glutamate; 2-Oxoglutarate; Acetate; L-Alanine; Acetaldehyde; Sulfite; L-Cysteine; Acetyl phosphate; Taurine; L-Cysteate; Hypotaurine; Sulfoacetaldehyde; 3-Sulfino-L-alanine; Cysteamine; Taurocyamine; N-Phosphotaurocyamine; Taurocholate; 2-Hydroxyethanesulfonate; 5-L-Glutamyl-taurine; Aminoacetaldehyde; Sulfoacetate; Sulfoacetyl-CoA

This pathway is Taurine and hypotaurine metabolism - Alicyclobacillus dauci.
KEGG pathway adau00430
Class: Metabolism > Metabolism of other amino acids

[Related pathways]
Cysteine and methionine metabolism; Cyanoamino acid metabolism; Glutathione metabolism; Pyruvate metabolism; Sulfur metabolism
